Organism: Sulfurimonas sediminis. Proteins placed by automatic annotation (unreviewed entries).

Sub-pathway: (R)-pantoate from 3-methyl-2-oxobutanoate
Step 1 of 2: 3-methyl-2-oxobutanoate hydroxymethyltransferase (EC 2.1.2.11). Genes: panB (FJR45_09935, A0A7M1B402)
  (6R)-5,10-methylene-5,6,7,8-tetrahydrofolate + 3-methyl-2-oxobutanoate + H2O = 2-dehydropantoate + (6S)-5,6,7,8-tetrahydrofolate [RHEA:11824]
Step 2 of 2: 2-dehydropantoate 2-reductase (EC 1.1.1.169). Genes: FJR45_00895 (A0A7M1AYL9)
  (R)-pantoate + NADP(+) = 2-dehydropantoate + NADPH + H(+) [RHEA:16233]

Sub-pathway: beta-alanine from L-aspartate
Step 1 of 1: aspartate 1-decarboxylase (EC 4.1.1.11). Genes: panD (FJR45_01740, A0A7M1B255)
  L-aspartate + H(+) = beta-alanine + CO2 [RHEA:19497]

Sub-pathway: (R)-pantothenate from (R)-pantoate and beta-alanine
Step 1 of 1: pantoate--beta-alanine ligase (AMP-forming) (EC 6.3.2.1). Genes: panC (FJR45_01955, A0A7M1B228)
  (R)-pantoate + beta-alanine + ATP = (R)-pantothenate + AMP + diphosphate + H(+) [RHEA:10912]

Pathway: (R)-pantothenate biosynthesis (cofactor biosynthesis) in Sulfurimonas sediminis.
